EMBL GEMs Chloroflexus aurantiacus J 10 fl: Carbohydrates and related molecules
Organism: Chloroflexus aurantiacus J 10 fl
12 reactions and 6 genes.
The model file names no subsystems; reactions are grouped by the subsystem or pathway that their identifiers have in BiGG, VMH, KEGG or MetaCyc, so a group may be only a fragment of its pathway.

- Starch → Dextrin in the extracellular space. Alpha amylase (EC 3.2.1.1), encoded by YP_001637101.1.
- H2O + NAD+ + Propanal → 2 H+ + NADH + Propionate (n-C3:0) in the cytosol. Aldehyde dehydrogenase  propanal  NAD, encoded by YP_001636911.1.
- H2O + NAD+ + Aminoacetaldehyde → Glycine + H+ + NADH in the cytosol. Aldehyde dehydrogenase  aminoacetaldehyde  NAD, encoded by YP_001636911.1.
- H2O + NAD+ + Hexanal → 2 H+ + Hexanoate (n-C6:0) + NADH in the cytosol. Aldehyde dehydrogenase  hexanal  NAD (EC 1.2.1.3, 1.2.1.36, 1.2.1.48), encoded by YP_001636911.1.
- H2O + Cellobiose → 2 D-Glucose in the extracellular space. Beta glucosidase  cellobiose (EC 3.2.1.21, 3.2.1.74), encoded by YP_001633999.1.
- H2O + Alpha Methyl D glucoside → D-Glucose + Methanol in the extracellular space. Beta glucosidase  methyl alpha D glucoside (EC 3.2.1.21), encoded by YP_001633999.1.
- H2O + Beta Methylglucoside → D-Glucose + Methanol in the extracellular space. Beta glucosidase (EC 3.2.1.21), encoded by YP_001633999.1.
- H2O + Formamide → Formate + Ammonium in the cytosol. FORAMD (EC 3.5.1.49), encoded by YP_001634994.1.
- 2 Glyoxylate + H+ → CO2 + 2 Hydroxy 3 oxopropanoate in the cytosol. Glyoxalate carboligase (EC 4.1.1.47), no gene assigned.
- (R)-Glycerate + NAD+ ⇌ H+ + NADH + 2 Hydroxy 3 oxopropanoate in the cytosol. 2 hydroxy 3 oxopropionate reductase  NAD (EC 1.1.1, 1.1.1.60), encoded by YP_001636920.1.
- 2-Methylcitrate ⇌ Methylisocitrate in the cytosol. Methyl cis aconitase, no gene assigned.
- Beta D glucose 6 phosphate ⇌ Beta D Glucose 1 phosphate in the cytosol. B phosphoglucomutase (EC 5.4.2.6), encoded by YP_001635622.1.